D-glycero-D-manno-heptose 7-phosphate biosynthesis in Leptospira perdikensis

Class: Carbohydrate biosynthesis. Proteins placed by automatic annotation (unreviewed entries).

Sub-pathway: D-glycero-alpha-D-manno-heptose 7-phosphate and D-glycero-beta-D-manno-heptose 7-phosphate from sedoheptulose 7-phosphate
Step 1 of 1: D-sedoheptulose-7-phosphate isomerase (EC 5.3.1.28). Genes: gmhA (EHQ49_14700, A0A4R9JDL3)
  2 D-sedoheptulose 7-phosphate = D-glycero-alpha-D-manno-heptose 7-phosphate + D-glycero-beta-D-manno-heptose 7-phosphate [RHEA:27489]
